Spirapril (PW124444)

Organism: Homo sapiens
Category: Drug Action

Reactions among these elements:
1. Angiotensin I => Angiotensin II; enzyme: Angiotensin-converting enzyme (ACE), Chymase (CMA1), Cathepsin G (CTSG)

Proteins:
Type-1 angiotensin II receptor (AGTR1, P30556); Excitatory amino acid transporter 3 (SLC1A1, P43005); Cathepsin G (CTSG, P08311); Chymase (CMA1, P23946); Angiotensinogen (AGT, P01019); Renin (REN, P00797); Angiotensin-converting enzyme (ACE, P12821)

Compounds and other labels in the diagram:
Activation; Aldosterone; Angiotensin I; Angiotensin II; Hydrogen Ion; Inhibition; L-Glutamic acid; Liver; Sodium; Spirapril; Spiraprilat; Vasopressin; Water

Summary:
Spirapril is an angiotensin-converting enzyme (ACE) inhibitor for the conversion of angiotensin I into angiotensin II. Angiotensin II is a critical circulating peptide hormone that has powerful vasoconstrictive effects and increases blood pressure. Spirapril is used to treat hypertension, high blood pressure, congestive heart failure, and chronic renal failure as it decreases blood pressure. Spirapril is converted into spiraprilat through the liver after being ingested which travels in the blood to inhibit ACE which is from the lungs. Angiotensin has many vasoconstrictive effects by binding to angiotensin II type 1 receptor (AT1) in blood vessels, kidneys, hypothalamus, and posterior pituitary. In blood vessels, AT1 receptors cause vasoconstriction in the tunica media layer of smooth muscle surrounding blood vessels increasing blood pressure. Less angiotensin II that is circulating lowers the constriction of these blood vessels. AT1 receptors in the kidney are responsible for the production of aldosterone which increases salt and water retention which increases blood volume. Less angiotensin II reduces aldosterone production allowing water retention to not increase. AT1 receptors in the hypothalamus are on astrocytes which inhibit the excitatory amino acid transporter 3 from up-taking glutamate back into astrocytes. Glutamate is responsible for the activation of NMDA receptors on paraventricular nucleus neurons (PVN neurons) that lead to thirst sensation. Since angiotensin II levels are lowered, the inhibition of the uptake transporter is not limited decreasing the amount of glutamate activating NMDA on PVN neurons that make the individual crave drinking less. This lowers the blood volume as well. Lastly, the AT1 receptors on posterior pituitary gland are responsible for the release of vasopressin. Vasopressin is an anti-diuretic hormone that cases water reabsorption in the kidney as well as causing smooth muscle contraction in blood vessels increasing blood pressure. Less angiotensin II activating vasopressin release inhibits blood pressure from increasing. Overall, Spirapril inhibits the conversion of angiotensin I into angiotensin II, a powerful vasoconstrictor and mediator of high blood pressure so decreasing levels of angiotensin will help reduce blood pressure from climbing in individuals.

References:
PMID 1382161, PMID 7601014, PMID 1382157